Nucleotide-sugar metabolism in Weissella viridescens

Class: Carbohydrate metabolism. Proteins placed by automatic annotation (unreviewed entries).

Member: UTP--glucose-1-phosphate uridylyltransferase (EC 2.7.7.9). Genes: IV50_GL001396 (A0A0R2GYF7)
  alpha-D-glucose 1-phosphate + UTP + H(+) = UDP-alpha-D-glucose + diphosphate [RHEA:19889]
